# Cellular respiration > oxidative phosphorylation > cytochrome c reductase complex > Rieske iron-sulphur component UCR1

Organism: Zea mays
Source: MapMan bin assignment (PLAZA 5.0)

Genes assigned to this bin (3):
- LOC100192538 (cytochrome b-c1 complex subunit Rieske, mitochondrial)
- LOC100192468 (Ubiquinol-cytochrome c reductase iron-sulfur subunit)
- LOC542550 (iron-sulfur protein 1)

Identifier: 2.4.3.4
Parent bin: Cellular respiration > oxidative phosphorylation > cytochrome c reductase complex
